A KEGG organism pathway
Organism: Luteolibacter sp. LG18 (Prokaryotes > Bacteria > Verrucomicrobiota > Luteolibacter)
Genes are placed on KEGG's reference pathway by orthology. The organism may not use every step.

Reaction sequence 1 (genes listed for only part of it):
1) GTP => 2,5-Diamino-6-(5-phospho-D-ribosylamino)pyrimidin-4(3H)-one. GTP + 4 H2O <=> Formate + 2,5-Diamino-6-(5-phospho-D-ribosylamino)pyrimidin-4(3H)-one + 2 Orthophosphate (R00425, EC 3.5.4.25). Catalysed by 3,4-dihydroxy 2-butanone 4-phosphate synthase / GTP cyclohydrolase II: ribBA (llg_38840).
2) 2,5-Diamino-6-(5-phospho-D-ribosylamino)pyrimidin-4(3H)-one => 5-Amino-6-(5'-phosphoribosylamino)uracil. 2,5-Diamino-6-(5-phospho-D-ribosylamino)pyrimidin-4(3H)-one + H2O <=> 5-Amino-6-(5'-phosphoribosylamino)uracil + Ammonia (R03459, EC 3.5.4.26). Catalysed by diaminohydroxyphosphoribosylaminopyrimidine deaminase / 5-amino-6-(5-phosphoribosylamino)uracil reductase: llg_13230.
3) 5-Amino-6-(5'-phosphoribosylamino)uracil => 5-Amino-6-(5'-phospho-D-ribitylamino)uracil. 5-Amino-6-(5'-phospho-D-ribitylamino)uracil + NADP+ <=> 5-Amino-6-(5'-phosphoribosylamino)uracil + NADPH + H+ (R03458, EC 1.1.1.193). Catalysed by diaminohydroxyphosphoribosylaminopyrimidine deaminase / 5-amino-6-(5-phosphoribosylamino)uracil reductase: llg_13230.
4) 5-Amino-6-(5'-phospho-D-ribitylamino)uracil => 5-Amino-6-(1-D-ribitylamino)uracil. Reaction R07280. No gene is listed for this step.
5) New starting compound: D-Ribulose 5-phosphate => L-3,4-Dihydroxybutan-2-one 4-phosphate. D-Ribulose 5-phosphate <=> L-3,4-Dihydroxybutan-2-one 4-phosphate + Formate (R07281, EC 4.1.99.12). Catalysed by 3,4-dihydroxy 2-butanone 4-phosphate synthase / GTP cyclohydrolase II: ribBA.
6) 5-Amino-6-(1-D-ribitylamino)uracil + L-3,4-Dihydroxybutan-2-one 4-phosphate => 6,7-Dimethyl-8-(D-ribityl)lumazine. 5-Amino-6-(1-D-ribitylamino)uracil + L-3,4-Dihydroxybutan-2-one 4-phosphate <=> 6,7-Dimethyl-8-(D-ribityl)lumazine + 2 H2O + Orthophosphate (R04457, EC 2.5.1.78). Catalysed by 6,7-dimethyl-8-ribityllumazine synthase: ribE-2 (llg_38850).
7) 6,7-Dimethyl-8-(D-ribityl)lumazine => Riboflavin. 2 6,7-Dimethyl-8-(D-ribityl)lumazine <=> Riboflavin + 5-Amino-6-(1-D-ribitylamino)uracil (R00066, EC 2.5.1.9). Catalysed by riboflavin synthase: ribE (llg_24070).
8) Riboflavin => FMN. ATP + Riboflavin <=> ADP + FMN (R00549, EC 2.7.1.26). Catalysed by riboflavin kinase / FMN adenylyltransferase: ribF (llg_29120).
9) FMN => FAD. ATP + FMN <=> Diphosphate + FAD (R00161, EC 2.7.7.2). Catalysed by riboflavin kinase / FMN adenylyltransferase: ribF.

Further reactions:
  Dimethylallyl diphosphate => Dimethylallyl phosphate. Dimethylallyl diphosphate + H2O <=> Dimethylallyl phosphate + Orthophosphate (R12896, EC 3.6.1.-). Catalysed by ADP-ribose diphosphatase: llg_18660.

The pathway described above: Riboflavin metabolism - Luteolibacter sp. LG18
KEGG pathway lui00740
Class: Metabolism > Metabolism of cofactors and vitamins
